Pathway: Vancomycin resistance - Pseudonocardia petroleophila
KEGG pathway ppel01502
Organism: Pseudonocardia petroleophila (Prokaryotes > Bacteria > Actinomycetota > Pseudonocardia)
Derived from the reference map by orthology, which does not show that the pathway is active here.
Class: Human Diseases > Drug resistance: antimicrobial

Vancomycin (VCM) is a glycopeptide antibiotic agent that inhibits the synthesis of peptidolgycan in the production of bacterial cell walls. It is active in most Gram-positive bacteria and acts by binding to the D-Ala-D-Ala C-terminus of pentapeptide, thus blocking the addition of subunits to the peptidoglycan backbone. The resistance to VCM was first described among enterococci in the late 1980s in Europe. Subsequently, vancomycin-resistant enteococci (VRE) have been observed in many countries. The genes encoding resistance are carried on plasmids that can tranfer themselves from cell to cell and on tranponsons that can jump from plamids to the chromosome. Up to now, at least six resistance operon types are characterized, namely VanA, VanB, VanC, VanD, VanE and VanG. The VanA and VanB operons are detected on plasmids or in the chromosome, whereas the rest are found in the chromosome. In addition, Streptomyces, which is non-pathogenic, non-glycopeptide-producing actinomycete, also shows high-level resistance to VCM. In Streptomyces, novel genes (vanK and vanJ) are characterized with no counterparts found in the resistance clusters of pathogenic bacteria. The expression of vancomycin resistance pathway is induced by the VanS-VanR two component system, and D-Ala-D-Lac or D-Ala-D-Ser dipsipeptides are formed in place of D-Ala-D-Ala dipeptide. Thus, VCM cannot bind to pentadepsipeptide[D-Lac] or pentadepsipeptide[D-Ser]. The D-Ala-D-Lac variation shows high levels of resistance to VCM, especially in VanA type, wheras the D-Ala-D-Ser variation shows low levels of resistance. The modified pepidoglycan can interact with cross-linking enzymes (PBPs), thus cell wall is successfully formed.

Genes
* H6H00_31550: D-alanine--D-alanine ligase [K01921; EC 6.3.2.4]
* H6H00_08705: D-alanine--D-alanine ligase [K01921; EC 6.3.2.4]
* H6H00_24800: D-alanine--D-alanine ligase [K01921; EC 6.3.2.4]
* H6H00_12425: alanine racemase [K01775; EC 5.1.1.1]
* H6H00_27485: UDP-N-acetylmuramoyl-tripeptide--D-alanyl-D-alanine ligase [K01929; EC 6.3.2.10]
* H6H00_27480: phospho-N-acetylmuramoyl-pentapeptide-transferase [K01000; EC 2.7.8.13]
* murG (H6H00_27465): undecaprenyldiphospho-muramoylpentapeptide beta-N-acetylglucosaminyltransferase [K02563; EC 2.4.1.227]
